Heparin biosynthesis in Daphnia magna

Class: Glycan metabolism. Proteins placed by automatic annotation (unreviewed entries).

Member: heparosan-N-sulfate-glucuronate 5-epimerase (EC 5.1.3.17). Genes: APZ42_031173 (A0A0P6E1Q6), EOG090X0272 (A0A4Y7MG49)
  [heparosan-N-sulfate](n) = [heparan-N-sulfate](n) [RHEA:20197]
Other members. Genes: EOG090X0272 (A0A4Y7MMM0)
